Fatty acid biosynthesis in Rhodoferax sediminis

Class: Lipid metabolism. Proteins placed by automatic annotation (unreviewed entries).

Member: enoyl-[acyl-carrier-protein] reductase (NADH) (EC 1.3.1.9). Genes: fabI (EUB48_10170, A0A515DH49)
  a 2,3-saturated acyl-[ACP] + NAD(+) = a (2E)-enoyl-[ACP] + NADH + H(+) [RHEA:10240]
Member: beta-ketoacyl-[acyl-carrier-protein] synthase III (EC 2.3.1.180). Genes: fabH (EUB48_17500, A0A515DEP8)
  malonyl-[ACP] + acetyl-CoA + H(+) = 3-oxobutanoyl-[ACP] + CO2 + CoA [RHEA:12080]
Member: 3-hydroxyacyl-[acyl-carrier-protein] dehydratase (EC 4.2.1.59); trans-2-decenoyl-[acyl-carrier-protein] isomerase (EC 5.3.3.14). Genes: fabA (EUB48_19975, A0A515DHJ0)
  a (3R)-hydroxyacyl-[ACP] = a (2E)-enoyl-[ACP] + H2O [RHEA:13097]
  (3R)-hydroxydecanoyl-[ACP] = (2E)-decenoyl-[ACP] + H2O [RHEA:41860]
  (2E)-decenoyl-[ACP] = (3Z)-decenoyl-[ACP] [RHEA:23568]
Member: 3-oxoacyl-[acyl-carrier-protein] reductase (EC 1.1.1.100). Genes: fabG (EUB48_17490, A0A515DEP2)
  a (3R)-hydroxyacyl-[ACP] + NADP(+) = a 3-oxoacyl-[ACP] + NADPH + H(+) [RHEA:17397]
Member: beta-ketoacyl-[acyl-carrier-protein] synthase I (EC 2.3.1.41); beta-ketoacyl-[acyl-carrier-protein] synthase II (EC 2.3.1.179). Genes: fabF (EUB48_17480, A0A515DES2)
  a fatty acyl-[ACP] + malonyl-[ACP] + H(+) = a 3-oxoacyl-[ACP] + holo-[ACP] + CO2 [RHEA:22836]
  (9Z)-hexadecenoyl-[ACP] + malonyl-[ACP] + H(+) = 3-oxo-(11Z)-octadecenoyl-[ACP] + holo-[ACP] + CO2 [RHEA:55040]
Other members. Genes: acpP (EUB48_17485, A0A515DEN7), EUB48_18260 (A0A515DF26)
